# RNA biosynthesis > transcriptional regulation > bZIP  transcription factor superfamily > transcription factor (bZIP)

Organism: Daucus carota
Source: MapMan bin assignment (PLAZA 5.0)

Genes assigned to this bin (67):
DCAR_025821 DCAR_009857 DCAR_022020 DCAR_014428 DCAR_019806 DCAR_009151 DCAR_013520 DCAR_002023 DCAR_030068 DCAR_022792 DCAR_021825 DCAR_001141 DCAR_023944 DCAR_028432 DCAR_020766 DCAR_006652 DCAR_020060 DCAR_013537 DCAR_002897 DCAR_001450 DCAR_020616 DCAR_001125 DCAR_022810 DCAR_019240 DCAR_009107
DCAR_004549 DCAR_001561 DCAR_011611 DCAR_012720 DCAR_022938 DCAR_010092 DCAR_008218 DCAR_030478 DCAR_007210 DCAR_003659 DCAR_003169 DCAR_021480 DCAR_026693 DCAR_029264 DCAR_002896 DCAR_009159 DCAR_012705 DCAR_009765 DCAR_001831 DCAR_006686 DCAR_019449 DCAR_022457 DCAR_017622 DCAR_020597 DCAR_006961
DCAR_017518 DCAR_001701 DCAR_010997 DCAR_010801 DCAR_022924 DCAR_007539 DCAR_013381 DCAR_004268 DCAR_000690 DCAR_005758 DCAR_025934 DCAR_003998 DCAR_021009 DCAR_021277 DCAR_009964 DCAR_004782 DCAR_020756

Identifier: 15.5.4.1
Parent bin: RNA biosynthesis > transcriptional regulation > bZIP  transcription factor superfamily
